Dopamine biosynthesis in Chroicocephalus maculipennis

Class: Catecholamine biosynthesis. Proteins placed by automatic annotation (unreviewed entries).

Other members. Genes: Th_0 (CHRMAC_R13790, A0A7K5NAL4)
